Organism: Lotus japonicus
Source: MapMan bin assignment (PLAZA 5.0)

HRD1 E3 ligase complex (9):
Lj3g0012764, Lj3g0018652, Lj4g0001332, Lj4g0008657, Lj4g0011374, Lj6g0012287, Lj6g0016757, Lj6g0025347, LjContig00222g0027729

Substrate extraction (4):
Lj1g0026695, Lj2g0014181, Lj4g0006706, Lj6g0017642

Substrate processing (4):
Lj1g0002084, Lj2g0025037, Lj3g0013592, Lj6g0004184

Delivery to (7):
Lj1g0010181, Lj2g0009720, Lj2g0024598, Lj3g0024342, Lj4g0010573, Lj5g0008360, Lj6g0013957

MapMan bin: Protein homeostasis > ubiquitin-proteasome system > membrane-associated protein degradation > ER-associated protein degradation (ERAD)
Identifier: 19.2.4.2
Parent bin: Protein homeostasis > ubiquitin-proteasome system > membrane-associated protein degradation
Child terms with annotated genes: Protein homeostasis > ubiquitin-proteasome system > membrane-associated protein degradation > ER-associated protein degradation (ERAD) > HRD1 E3 ubiquitin ligase complex (9); Protein homeostasis > ubiquitin-proteasome system > membrane-associated protein degradation > ER-associated protein degradation (ERAD) > substrate extraction (4); Protein homeostasis > ubiquitin-proteasome system > membrane-associated protein degradation > ER-associated protein degradation (ERAD) > substrate processing (4); Protein homeostasis > ubiquitin-proteasome system > membrane-associated protein degradation > ER-associated protein degradation (ERAD) > delivery to proteasome (7)
